RNA processing > RNA 3'-end processing > mRNA polyadenylation > Cleavage Factor II (CF-IIm) complex > component Clp1
Carpinus fangiana, MapMan bin assignment (PLAZA 5.0)

Identifier: 16.3.1.5.1
Parent bin: RNA processing > RNA 3'-end processing > mRNA polyadenylation > Cleavage Factor II (CF-IIm) complex

Genes assigned to this bin (2):
- Cfa007708
- Cfa007509
